# FTH1
Organism: Gallus gallus

Receptors in cell-cell communication lists:
SCARA5: listed by ConnectomeDB2025; inferred from the human pair; PMID 32907880